Phosphatidylethanolamine biosynthesis in Jannaschia seosinensis

Class: Phospholipid metabolism. Proteins placed by automatic annotation (unreviewed entries).

Sub-pathway: phosphatidylethanolamine from CDP-diacylglycerol
Step 2 of 2: phosphatidylserine decarboxylase (EC 4.1.1.65). Genes: psd (JSE7799_02486, A0A0M7BCF8)
  a 1,2-diacyl-sn-glycero-3-phospho-L-serine + H(+) = a 1,2-diacyl-sn-glycero-3-phosphoethanolamine + CO2 [RHEA:20828]
